# Fat digestion and absorption - Molossus molossus (Pallas's mastiff bat)
KEGG pathway mmf04975
Organism: Molossus molossus (Pallas's mastiff bat) (Eukaryotes > Animals > Mammals > Chiroptera)
Derived from the reference map by orthology, which does not show that the pathway is active here.
Class: Organismal Systems > Digestive system

Fat is an important energy source from food. More than 95% of dietary fat is long-chain triacylglycerols (TAG), the remaining being phospholipids (4.5%) and sterols. In the small intestine lumen, dietary TAG is hydrolyzed to fatty acids (FA) and monoacylglycerols (MAG) by pancreatic lipase. These products are then emulsified with the help of phospholipids (PL) and bile acids (BA) present in bile to form micelles. Free FAs and MAGs are taken up by the enterocyte where they are rapidly resynthesized in endoplasmic reticulum (ER) to form TAG. PLs from the diet as well as bile - mainly LPA - too are absorbed by the enterocyte and are acylated to form phosphatidic acid (PA), which is also converted into TAG. Absorbed cholesterol (CL) is acylated to cholesterol esters (CE). Within the ER, TAG joins CE and apolipoprotein B (ApoB) to form chylomicrons that enter circulation through the lymph.

[Interactions and regulation (reference wiring, genes placed by orthology)]
- FABP2 binds Fatty acid.
- FABP1 binds Fatty acid.

[Genes]
- 118632721: gastric triacylglycerol lipase-like [K14452; EC 3.1.1.3]
- 118632443: gastric triacylglycerol lipase-like isoform X1 [K14452; EC 3.1.1.3]
- 118632241: pancreatic triacylglycerol lipase isoform X1 [K14073; EC 3.1.1.3]
- PNLIPRP1 (118632257): inactive pancreatic lipase-related protein 1 [K14074; EC 3.1.1.3]
- 118632290: pancreatic lipase-related protein 2-like isoform X1 [K14075; EC 3.1.1.3]
- CEL (118629983): bile salt-activated lipase [K12298; EC 3.1.1.3, 3.1.1.13]
- PLA2G1B (118640229): phospholipase A2 [K01047; EC 3.1.1.4]
- PLA2G3 (118640414): LOW QUALITY PROTEIN: group 3 secretory phospholipase A2 [K01047; EC 3.1.1.4]
- 118626499: group IIE secretory phospholipase A2 [K01047; EC 3.1.1.4]
- 118626618: phospholipase A2 group V-like [K01047; EC 3.1.1.4]
- PLA2G2F (118626821): group IIF secretory phospholipase A2 [K01047; EC 3.1.1.4]
- PLA2G2C (118626975): putative inactive group IIC secretory phospholipase A2 isoform X1 [K01047; EC 3.1.1.4]
- PLA2G2D (118627023): group IID secretory phospholipase A2 [K01047; EC 3.1.1.4]
- 118642127: group 10 secretory phospholipase A2-like [K01047; EC 3.1.1.4]
- PLA2G12B (118632582): group XIIB secretory phospholipase A2-like protein isoform X1 [K01047; EC 3.1.1.4]
- PLA2G12A (118639782): group XIIA secretory phospholipase A2 [K01047; EC 3.1.1.4]
- CLPS (118621343): colipase [K14460]
- CD36 (118619935): platelet glycoprotein 4 isoform X1 [K06259]
- GOT2 (118639266): aspartate aminotransferase, mitochondrial [K14455; EC 2.6.1.1]
- FABP2 (118616208): fatty acid-binding protein, intestinal [K08751]
- FABP1 (118630988): fatty acid-binding protein, liver [K08750]
- SLC27A4 (118630179): long-chain fatty acid transport protein 4 isoform X1 [K08745; EC 6.2.1.-]
- SLC27A1 (118615661): long-chain fatty acid transport protein 1 [K08745; EC 6.2.1.-]
- AGPAT1 (118620998): 1-acyl-sn-glycerol-3-phosphate acyltransferase alpha [K13509; EC 2.3.1.51]
- AGPAT2 (118629391): 1-acyl-sn-glycerol-3-phosphate acyltransferase beta [K13509; EC 2.3.1.51]
- PLPP3 (118627180): phospholipid phosphatase 3 [K01080; EC 3.1.3.4, 3.1.3.113, 3.1.3.114, 3.1.3.115]
- PLPP1 (118641651): phospholipid phosphatase 1 isoform X1 [K01080; EC 3.1.3.4, 3.1.3.113, 3.1.3.114, 3.1.3.115]
- PLPP2 (118616127): phospholipid phosphatase 2 isoform X1 [K01080; EC 3.1.3.4, 3.1.3.113, 3.1.3.114, 3.1.3.115]
- 118642106: 2-acylglycerol O-acyltransferase 2-like [K14457; EC 2.3.1.22]
- MOGAT2 (118628788): 2-acylglycerol O-acyltransferase 2 [K14457; EC 2.3.1.22]
- MOGAT3 (118642105): 2-acylglycerol O-acyltransferase 3 [K14456; EC 2.3.1.20, 2.3.1.22]
- DGAT1 (118643309): diacylglycerol O-acyltransferase 1 isoform X1 [K11155; EC 2.3.1.20, 2.3.1.75, 2.3.1.76]
- DGAT2 (118628088): diacylglycerol O-acyltransferase 2 isoform X1 [K11160; EC 2.3.1.20, 2.3.1.75]
- SCARB1 (118639923): scavenger receptor class B member 1 isoform X1 [K13885]
- NPC1L1 (118619880): NPC1-like intracellular cholesterol transporter 1 [K14461]
- ACAT1 (118627519): acetyl-CoA acetyltransferase, mitochondrial isoform X1 [K00626; EC 2.3.1.9]
- ACAT2 (118621187): acetyl-CoA acetyltransferase, cytosolic [K00626; EC 2.3.1.9]
- ABCG5 (118630976): ATP-binding cassette sub-family G member 5 [K05683]
- ABCG8 (118630984): ATP-binding cassette sub-family G member 8 [K05684]
- APOA4 (118627591): apolipoprotein A-IV [K08760]
- APOB (118631001): apolipoprotein B-100 [K14462]
- MTTP (118641910): microsomal triglyceride transfer protein large subunit [K14463]
- APOA1 (118627592): apolipoprotein A-I [K08757]
- ABCA1 (118629930): phospholipid-transporting ATPase ABCA1 isoform X1 [K05641]

[Compounds on the reference map, across all species]
CoA; Acyl-CoA; Fatty acid; Diacylglycerol; Cholesterol; Phosphatidate; Triacylglycerol; 1-Acyl-sn-glycerol 3-phosphate; Phospholipid; Bile salt; 1-Acylglycerol; 2-Acylglycerol; Cholesterol ester

[Related pathways]
- Glycerolipid metabolism; Tight junction; Pancreatic secretion; Bile secretion
